One subsystem of KBase model GCF_000262715.1, a genome-scale metabolic model of Blattabacterium sp. (Blaberus giganteus): 14 reactions and 8 genes.
The model file names no subsystems; reactions are grouped by the subsystem or pathway that their identifiers have in BiGG, VMH, KEGG or MetaCyc, so a group may be only a fragment of its pathway.

1. L-Tyrosine:2-oxoglutarate aminotransferase, EC 2.6.1.1, 2.6.1.5, 2.6.1.57
   2-Oxoglutarate + L-Tyrosine <=> L-Glutamate + p-hydroxyphenylpyruvate  (cytosol)
   Genes: (BGIGA_RS01470 and BGIGA_RS01405) or BGIGA_RS01470 or BGIGA_RS01005

2. Chorismate hydroxymutase, EC 5.4.4.2, 5.4.99.6
   Chorismate <=> Isochorismate  (cytosol)
   Genes: BGIGA_RS02170

3. 2-succinyl-5-enolpyruvyl-6-hydroxy-3-cyclohexene-1-carboxylate synthase, EC 2.2.1.9
   2-Oxoglutarate + H+ + Isochorismate => CO2 + 2-Succinyl-5-enolpyruvyl-6-hydroxy-3-cyclohexene-1-carboxylate  (cytosol)
   Genes: BGIGA_RS02845

4. 2-succinyl-6-hydroxy-2,4-cyclohexadiene-1-carboxylate synthase, EC 4.2.99.20
   2-Succinyl-5-enolpyruvyl-6-hydroxy-3-cyclohexene-1-carboxylate => Pyruvate + SHCHC  (cytosol)

5. (1R,6R)-6-hydroxy-2-succinylcyclohexa-2,4-diene-1-carboxylate hydrolyase (2-succinylbenzoate-forming), EC 4.2.1.113
   SHCHC => H2O + Succinylbenzoate  (cytosol)
   Genes: BGIGA_RS01790

6. O-Succinylbenzoate:CoA ligase (AMP-forming), EC 6.2.1.26
   ATP + CoA + Succinylbenzoate => PPi + AMP + H+ + Succinylbenzoyl-CoA  (cytosol)
   Genes: BGIGA_RS01785

7. O-Succinylbenzoyl-CoA 1,4-dihydroxy-2-naphthoate-lyase, EC 4.1.3.36
   Succinylbenzoyl-CoA => CoA + 1-4-Dihydroxy-2-naphthoate  (cytosol)
   Genes: BGIGA_RS01805

8. 4-(2-carboxyphenyl)-4-oxobutanoyl-CoA dehydratase (cyclizing), EC 4.1.3.36
   H+ + Succinylbenzoyl-CoA => H2O + 1,4-Dihydroxy-2-naphthoyl-CoA  (cytosol)
   Genes: BGIGA_RS01805

9. S-adenosyl-L-methionine:3-(all-trans-octaprenyl)benzene-1,2-diol 2-O-methyltransferase, EC 2.1.1.222
   S-Adenosyl-L-methionine + 2-Octaprenyl-6-hydroxyphenol => S-Adenosyl-homocysteine + H+ + 2-Octaprenyl-6-methoxyphenol  (cytosol)

10. rxn03397_c0, EC 2.1.1.201
   S-Adenosyl-L-methionine + 2-Octaprenyl-6-methoxy-1,4-benzoquinone => S-Adenosyl-homocysteine + H+ + 2-Octaprenyl-3-methyl-6-methoxy-1,4-benzoquinone  (cytosol)

11. 2-Octaprenyl-3-methyl-6-methoxy-1,4-benzoquinone ,NADPH2:oxygen oxidoreductase, EC 1.14.13.-
   NADPH + O2 + H+ + 2-Octaprenyl-3-methyl-6-methoxy-1,4-benzoquinone => H2O + NADP + 2-Octaprenyl-3-methyl-5-hydroxy-6-methoxy-1,4-benzoquinone  (cytosol)

12. 3-demethylubiquinone-9 3-o-methyltransferase, EC 2.1.1.64
   S-Adenosyl-L-methionine + 2-Octaprenyl-3-methyl-5-hydroxy-6-methoxy-1,4-benzoquinone => S-Adenosyl-homocysteine + H+ + Ubiquinone-8  (cytosol)

13. all-trans-octaprenyl-diphosphate:4-hydroxybenzoate 3-octaprenyltransferase, EC 2.5.1.-, 2.5.1.39
   4-Hydroxybenzoate + Farnesylfarnesylgeraniol => PPi + H+ + 3-Octaprenyl-4-hydroxybenzoate  (cytosol)

14. 3-octaprenyl-4-hydroxybenzoate carboxy-lyase, EC 4.1.1.-
   H+ + 3-Octaprenyl-4-hydroxybenzoate => CO2 + 2-Octaprenylphenol  (cytosol)

Genes: BGIGA_RS01805, BGIGA_RS01470, BGIGA_RS01405, BGIGA_RS01005, BGIGA_RS02845, BGIGA_RS01785, BGIGA_RS02170, BGIGA_RS01790

Subsystem: Ubiquinone and other terpenoid-quinone biosynthesis